A KEGG organism pathway
Organism: Hyphomonadaceae bacterium UKL13-1 (Prokaryotes > Bacteria > Alphaproteobacteria > unclassified Hyphomonadaceae)
Derived from the reference map by orthology, which does not show that the pathway is active here.

[Reaction sequence 1]
1. L-Glutamate => L-Glutamyl 5-phosphate. ATP + L-Glutamate <=> ADP + L-Glutamyl 5-phosphate (R00239, EC 2.7.2.11). Catalysed by glutamate 5-kinase: AEM38_12525.
2. L-Glutamyl 5-phosphate => L-Glutamate 5-semialdehyde. L-Glutamate 5-semialdehyde + Orthophosphate + NADP+ <=> L-Glutamyl 5-phosphate + NADPH + H+ (R03313, EC 1.2.1.41). Catalysed by glutamate-5-semialdehyde dehydrogenase: proA (AEM38_00475).
3. L-Glutamate 5-semialdehyde <=> (S)-1-Pyrroline-5-carboxylate. L-Glutamate 5-semialdehyde <=> (S)-1-Pyrroline-5-carboxylate + H2O (R03314). Non-enzymatic.
4. (S)-1-Pyrroline-5-carboxylate <=> L-Proline. L-Proline + NADP+ <=> (S)-1-Pyrroline-5-carboxylate + NADPH + H+ (R01251, EC 1.5.1.2). Catalysed by pyrroline-5-carboxylate reductase: AEM38_09500.

[Reaction sequence 2]
1. L-Proline => (S)-1-Pyrroline-5-carboxylate. L-Proline + Quinone <=> (S)-1-Pyrroline-5-carboxylate + Hydroquinone (R01253, EC 1.5.5.2). Catalysed by RHH-type transcriptional regulator, proline utilization regulon repressor / proline dehydrogenase / delta 1-pyrroline-5-carboxylate dehydrogenase: AEM38_15920.
2. (S)-1-Pyrroline-5-carboxylate <=> L-Glutamate 5-semialdehyde. L-Glutamate 5-semialdehyde <=> (S)-1-Pyrroline-5-carboxylate + H2O (R03314). Non-enzymatic.
3. L-Glutamate 5-semialdehyde => L-Glutamate. L-Glutamate 5-semialdehyde + NADP+ + H2O <=> L-Glutamate + NADPH + H+ (R13148, EC 1.2.1.88). Catalysed by RHH-type transcriptional regulator, proline utilization regulon repressor / proline dehydrogenase / delta 1-pyrroline-5-carboxylate dehydrogenase: AEM38_15920.

[Reaction sequence 3 (genes listed for only part of it)]
1. L-Arginine => N2-Succinyl-L-arginine. Succinyl-CoA + L-Arginine <=> CoA + N2-Succinyl-L-arginine (R00832, EC 2.3.1.109). Catalysed by arginine N-succinyltransferase: AEM38_00185.
2. N2-Succinyl-L-arginine => N2-Succinyl-L-ornithine. N2-Succinyl-L-arginine + 2 H2O <=> N2-Succinyl-L-ornithine + CO2 + 2 Ammonia (R04189, EC 3.5.3.23). Catalysed by succinylarginine dihydrolase: AEM38_12965.
3. N2-Succinyl-L-ornithine => N-Succinyl-L-glutamate 5-semialdehyde. Reaction R04217. No gene is listed for this step.
4. N-Succinyl-L-glutamate 5-semialdehyde => N-Succinyl-L-glutamate. N-Succinyl-L-glutamate 5-semialdehyde + NAD+ + H2O <=> N-Succinyl-L-glutamate + NADH + H+ (R05049, EC 1.2.1.71). Catalysed by succinylglutamic semialdehyde dehydrogenase: astD (AEM38_00190).
5. N-Succinyl-L-glutamate => L-Glutamate. Reaction R00411. No gene is listed for this step.

[Further reactions]
- N4-Acetylaminobutanal => 4-Acetamidobutanoate. N4-Acetylaminobutanal + NAD+ + H2O <=> 4-Acetamidobutanoate + NADH + H+ (R05050, EC 1.2.1.3). Catalysed by aldehyde dehydrogenase (NAD+): AEM38_01470.
- gamma-L-Glutamylputrescine => gamma-Glutamyl-gamma-aminobutyraldehyde. gamma-L-Glutamylputrescine + H2O + Oxygen <=> gamma-Glutamyl-gamma-aminobutyraldehyde + Ammonia + Hydrogen peroxide (R07415, EC 1.4.3.-). Catalysed by gamma-glutamylputrescine oxidase: AEM38_13400.
- (S)-1-Pyrroline-5-carboxylate <=> L-Proline. L-Proline + NAD+ <=> (S)-1-Pyrroline-5-carboxylate + NADH + H+ (R01248, EC 1.5.1.2). Catalysed by pyrroline-5-carboxylate reductase: AEM38_09500.
- L-Ornithine => Putrescine. L-Ornithine <=> Putrescine + CO2 (R00670, EC 4.1.1.17). Catalysed by ornithine decarboxylase: AEM38_11955.
- Agmatine => N-Carbamoylputrescine. Agmatine + H2O <=> N-Carbamoylputrescine + Ammonia (R01416, EC 3.5.3.12). Catalysed by agmatine deiminase: AEM38_00435, AEM38_01030.
- N-Carbamoylputrescine => Putrescine. N-Carbamoylputrescine + H2O <=> Putrescine + CO2 + Ammonia (R01152, EC 3.5.1.53). Catalysed by N-carbamoylputrescine amidase: AEM38_00440.
- 4-Aminobutyraldehyde => 4-Aminobutanoate. 4-Aminobutyraldehyde + NADP+ + H2O <=> 4-Aminobutanoate + NADPH + H+ (R01986, EC 1.2.1.3). Catalysed by aldehyde dehydrogenase (NAD+): AEM38_01470.
- 4-Aminobutyraldehyde => 4-Aminobutanoate. 4-Aminobutyraldehyde + NAD+ + H2O <=> 4-Aminobutanoate + NADH + H+ (R02549, EC 1.2.1.3). Catalysed by aldehyde dehydrogenase (NAD+): AEM38_01470.
- Putrescine => 4-Aminobutyraldehyde. Putrescine + Pyruvate <=> 4-Aminobutyraldehyde + L-Alanine (R08714, EC 2.6.1.113). Catalysed by putrescine---pyruvate transaminase: AEM38_13360.
- Creatinine <=> Creatine. Creatinine + H2O <=> Creatine (R01884, EC 3.5.2.10). Catalysed by creatinine amidohydrolase: AEM38_10905.
- L-Glutamate 5-semialdehyde => L-Glutamate. L-Glutamate 5-semialdehyde + NAD+ + H2O <=> L-Glutamate + NADH + H+ (R00245, EC 1.2.1.88). Catalysed by RHH-type transcriptional regulator, proline utilization regulon repressor / proline dehydrogenase / delta 1-pyrroline-5-carboxylate dehydrogenase: AEM38_15920.
- (S)-1-Pyrroline-5-carboxylate => L-Glutamate. (S)-1-Pyrroline-5-carboxylate + NAD+ + 2 H2O <=> L-Glutamate + NADH + H+ (R00707, EC 1.2.1.88). Catalysed by RHH-type transcriptional regulator, proline utilization regulon repressor / proline dehydrogenase / delta 1-pyrroline-5-carboxylate dehydrogenase: AEM38_15920.
- L-1-Pyrroline-3-hydroxy-5-carboxylate => Hydroxyproline. Hydroxyproline + NAD+ <=> L-1-Pyrroline-3-hydroxy-5-carboxylate + NADH + H+ (R03291, EC 1.5.1.2). Catalysed by pyrroline-5-carboxylate reductase: AEM38_09500.
- L-1-Pyrroline-3-hydroxy-5-carboxylate => Hydroxyproline. Hydroxyproline + NADP+ <=> L-1-Pyrroline-3-hydroxy-5-carboxylate + NADPH + H+ (R03293, EC 1.5.1.2). Catalysed by pyrroline-5-carboxylate reductase: AEM38_09500.
- L-4-Hydroxyglutamate semialdehyde => L-erythro-4-Hydroxyglutamate. L-erythro-4-Hydroxyglutamate + NADH + H+ <=> L-4-Hydroxyglutamate semialdehyde + NAD+ + H2O (R05051, EC 1.2.1.88). Catalysed by RHH-type transcriptional regulator, proline utilization regulon repressor / proline dehydrogenase / delta 1-pyrroline-5-carboxylate dehydrogenase: AEM38_15920.
- L-erythro-4-Hydroxyglutamate => (4R)-4-Hydroxy-2-oxoglutarate. L-erythro-4-Hydroxyglutamate + 2-Oxoglutarate <=> (4R)-4-Hydroxy-2-oxoglutarate + L-Glutamate (R05052, EC 2.6.1.1). Catalysed by aspartate aminotransferase: AEM38_11440.
- L-erythro-4-Hydroxyglutamate => (4R)-4-Hydroxy-2-oxoglutarate. D-Aspartate + (4R)-4-Hydroxy-2-oxoglutarate <=> Oxaloacetate + L-erythro-4-Hydroxyglutamate (R05053, EC 2.6.1.21). Catalysed by D-alanine transaminase: AEM38_07065.
- L-1-Pyrroline-3-hydroxy-5-carboxylate => L-erythro-4-Hydroxyglutamate. L-1-Pyrroline-3-hydroxy-5-carboxylate + NAD+ + 2 H2O <=> L-erythro-4-Hydroxyglutamate + NADH + H+ (R04444, EC 1.2.1.88). Catalysed by RHH-type transcriptional regulator, proline utilization regulon repressor / proline dehydrogenase / delta 1-pyrroline-5-carboxylate dehydrogenase: AEM38_15920.
- L-1-Pyrroline-3-hydroxy-5-carboxylate => L-erythro-4-Hydroxyglutamate. L-1-Pyrroline-3-hydroxy-5-carboxylate + NADP+ + 2 H2O <=> L-erythro-4-Hydroxyglutamate + NADPH + H+ (R04445, EC 1.2.1.88). Catalysed by RHH-type transcriptional regulator, proline utilization regulon repressor / proline dehydrogenase / delta 1-pyrroline-5-carboxylate dehydrogenase: AEM38_15920.
- Peptide => L-Proline. Peptide + H2O <=> L-Proline + Peptide (R00135, EC 3.4.11.5). Catalysed by proline iminopeptidase: AEM38_08360.

Name of this pathway: Arginine and proline metabolism - Hyphomonadaceae bacterium UKL13-1
KEGG pathway hbc00330
Class: Metabolism > Amino acid metabolism

[Modules complete in this genome]
- Proline biosynthesis, glutamate => proline (M00015)
- Proline degradation, proline => glutamate (M00970)
